Pathway: Valine, leucine and isoleucine degradation - Algihabitans albus
KEGG pathway aalu00280
Organism: Algihabitans albus (Prokaryotes > Bacteria > Alphaproteobacteria > Algihabitans)
Genes are placed on KEGG's reference pathway by orthology. The organism may not use every step.
Only part of this genome's gene assignments is listed here.
Class: Metabolism > Amino acid metabolism

## Propanoyl-CoA metabolism, propanoyl-CoA => succinyl-CoA (module M00741, complete in this genome)
1) Propanoyl-CoA => (S)-Methylmalonyl-CoA. ATP + Propanoyl-CoA + HCO3- <=> ADP + Orthophosphate + (S)-Methylmalonyl-CoA (R01859, EC 6.4.1.3). Catalysed by propionyl-CoA carboxylase alpha subunit: ABWI00_03330; propionyl-CoA carboxylase beta subunit: ABWI00_03850.
2) (S)-Methylmalonyl-CoA <=> (R)-Methylmalonyl-CoA. (R)-Methylmalonyl-CoA <=> (S)-Methylmalonyl-CoA (R02765, EC 5.1.99.1). Catalysed by methylmalonyl-CoA/ethylmalonyl-CoA epimerase: mce (ABWI00_06680).
3) (R)-Methylmalonyl-CoA <=> Succinyl-CoA (R00833, EC 5.4.99.2). Catalysed by methylmalonyl-CoA mutase: scpA (ABWI00_18025).

## Leucine degradation, leucine => acetoacetate + acetyl-CoA (module M00036, partly present)
1) L-Leucine <=> 4-Methyl-2-oxopentanoate. L-Leucine + 2-Oxoglutarate <=> 4-Methyl-2-oxopentanoate + L-Glutamate (R01090, EC 2.6.1.42). Catalysed by branched-chain amino acid aminotransferase: ABWI00_17980, ABWI00_20575.
2) 4-Methyl-2-oxopentanoate + Enzyme N6-(lipoyl)lysine => [Dihydrolipoyllysine-residue (2-methylpropanoyl)transferase] S-(3-methylbutanoyl)dihydrolipoyllysine. 4-Methyl-2-oxopentanoate + Thiamin diphosphate <=> 3-Methyl-1-hydroxybutyl-ThPP + CO2 (R07601, EC 1.2.4.4). Catalysed by 2-oxoisovalerate dehydrogenase E1 component: ABWI00_05820. Then: 3-Methyl-1-hydroxybutyl-ThPP + Enzyme N6-(lipoyl)lysine <=> [Dihydrolipoyllysine-residue (2-methylpropanoyl)transferase] S-(3-methylbutanoyl)dihydrolipoyllysine + Thiamin diphosphate (R07602, EC 1.2.4.4). Catalysed by 2-oxoisovalerate dehydrogenase E1 component: ABWI00_05820.
3) [Dihydrolipoyllysine-residue (2-methylpropanoyl)transferase] S-(3-methylbutanoyl)dihydrolipoyllysine => 3-Methylbutanoyl-CoA + Enzyme N6-(dihydrolipoyl)lysine. Reaction R04097.
4) Enzyme N6-(dihydrolipoyl)lysine => Enzyme N6-(lipoyl)lysine. Enzyme N6-(dihydrolipoyl)lysine + NAD+ <=> Enzyme N6-(lipoyl)lysine + NADH + H+ (R07618, EC 1.8.1.4). Catalysed by dihydrolipoyl dehydrogenase: lpdA (ABWI00_04870), lpdA (ABWI00_17425).
5) From the product of step 3: 3-Methylbutanoyl-CoA => 3-Methylcrotonyl-CoA. 3-Methylbutanoyl-CoA + FAD <=> 3-Methylcrotonyl-CoA + FADH2 (R04095, EC 1.3.8.4, 1.3.8.7). Catalysed by acyl-CoA dehydrogenase: ABWI00_00575, ABWI00_05245, ABWI00_09520, ABWI00_12740, ABWI00_12950, ABWI00_12980, ABWI00_14375; isovaleryl-CoA dehydrogenase: ABWI00_07190.
6) 3-Methylcrotonyl-CoA => 3-Methylglutaconyl-CoA. ATP + 3-Methylcrotonyl-CoA + HCO3- <=> ADP + Orthophosphate + 3-Methylglutaconyl-CoA (R04138, EC 6.4.1.4). Catalysed by 3-methylcrotonyl-CoA carboxylase alpha subunit: ABWI00_09845; 3-methylcrotonyl-CoA carboxylase beta subunit: ABWI00_08415.
7) 3-Methylglutaconyl-CoA <=> (S)-3-Hydroxy-3-methylglutaryl-CoA. (S)-3-Hydroxy-3-methylglutaryl-CoA <=> 3-Methylglutaconyl-CoA + H2O (R02085, EC 4.2.1.18). Catalysed by methylglutaconyl-CoA hydratase: ABWI00_08420.
8) (S)-3-Hydroxy-3-methylglutaryl-CoA => Acetoacetate. (S)-3-Hydroxy-3-methylglutaryl-CoA <=> Acetyl-CoA + Acetoacetate (R01360, EC 4.1.3.4). Catalysed by hydroxymethylglutaryl-CoA lyase: ABWI00_09840.

## Further reactions
  L-Leucine <=> 4-Methyl-2-oxopentanoate. L-Leucine + H2O + NAD+ <=> 4-Methyl-2-oxopentanoate + Ammonia + NADH + H+ (R01088, EC 1.4.1.9). Catalysed by leucine dehydrogenase: ABWI00_00925.
  3-Methyl-2-oxobutanoic acid + Thiamin diphosphate => 2-Methyl-1-hydroxypropyl-ThPP. 3-Methyl-2-oxobutanoic acid + Thiamin diphosphate <=> 2-Methyl-1-hydroxypropyl-ThPP + CO2 (R07599, EC 1.2.4.4). Catalysed by 2-oxoisovalerate dehydrogenase E1 component: ABWI00_05820.
  2-Methyl-1-hydroxypropyl-ThPP + Enzyme N6-(lipoyl)lysine <=> [Dihydrolipoyllysine-residue (2-methylpropanoyl)transferase] S-(2-methylpropanoyl)dihydrolipoyllysine + Thiamin diphosphate (R07600, EC 1.2.4.4). Catalysed by 2-oxoisovalerate dehydrogenase E1 component: ABWI00_05820.
  (S)-3-Methyl-2-oxopentanoic acid + Thiamin diphosphate => 2-Methyl-1-hydroxybutyl-ThPP. (S)-3-Methyl-2-oxopentanoic acid + Thiamin diphosphate <=> 2-Methyl-1-hydroxybutyl-ThPP + CO2 (R07603, EC 1.2.4.4). Catalysed by 2-oxoisovalerate dehydrogenase E1 component: ABWI00_05820.
  Enzyme N6-(lipoyl)lysine + 2-Methyl-1-hydroxybutyl-ThPP => [Dihydrolipoyllysine-residue (2-methylpropanoyl)transferase] S-(2-methylbutanoyl)dihydrolipoyllysine + Thiamin diphosphate. 2-Methyl-1-hydroxybutyl-ThPP + Enzyme N6-(lipoyl)lysine <=> [Dihydrolipoyllysine-residue (2-methylpropanoyl)transferase] S-(2-methylbutanoyl)dihydrolipoyllysine + Thiamin diphosphate (R07604, EC 1.2.4.4). Catalysed by 2-oxoisovalerate dehydrogenase E1 component: ABWI00_05820.
  (S)-2-Methylbutanoyl-CoA => 2-Methylbut-2-enoyl-CoA. (S)-2-Methylbutanoyl-CoA + Acceptor <=> 2-Methylbut-2-enoyl-CoA + Reduced acceptor (R03172, EC 1.3.8.1, 1.3.8.7). Catalysed by butyryl-CoA dehydrogenase: ABWI00_08460; acyl-CoA dehydrogenase: ABWI00_00575, ABWI00_05245, ABWI00_09520, ABWI00_12740, ABWI00_12950, ABWI00_12980, ABWI00_14375.
  2-Methylbut-2-enoyl-CoA => (2S,3S)-3-Hydroxy-2-methylbutanoyl-CoA. (2S,3S)-3-Hydroxy-2-methylbutanoyl-CoA <=> 2-Methylbut-2-enoyl-CoA + H2O (R04204, EC 4.2.1.17). Catalysed by enoyl-CoA hydratase: ABWI00_17165.
  Acetyl-CoA <=> Acetoacetyl-CoA. 2 Acetyl-CoA <=> CoA + Acetoacetyl-CoA (R00238, EC 2.3.1.9). Catalysed by acetyl-CoA C-acetyltransferase: ABWI00_10635, ABWI00_12325, ABWI00_12925, ABWI00_13015, ABWI00_16140.
  Acetyl-CoA + Acetoacetyl-CoA => (S)-3-Hydroxy-3-methylglutaryl-CoA. (S)-3-Hydroxy-3-methylglutaryl-CoA + CoA <=> Acetyl-CoA + H2O + Acetoacetyl-CoA (R01978, EC 2.3.3.10). Catalysed by hydroxymethylglutaryl-CoA synthase: ABWI00_10630.
  2-Methylpropanoyl-CoA => 2-Methylprop-2-enoyl-CoA. 2-Methylpropanoyl-CoA + Acceptor <=> 2-Methylprop-2-enoyl-CoA + Reduced acceptor (R02661, EC 1.3.8.1, 1.3.8.7). Catalysed by butyryl-CoA dehydrogenase: ABWI00_08460; acyl-CoA dehydrogenase: ABWI00_00575, ABWI00_05245, ABWI00_09520, ABWI00_12740, ABWI00_12950, ABWI00_12980, ABWI00_14375.
  2-Methylprop-2-enoyl-CoA => (S)-3-Hydroxyisobutyryl-CoA. 2-Methylprop-2-enoyl-CoA + H2O <=> (S)-3-Hydroxyisobutyryl-CoA (R04224, EC 4.2.1.17). Catalysed by enoyl-CoA hydratase: ABWI00_17165.
  (S)-3-Hydroxyisobutyrate <=> (S)-Methylmalonate semialdehyde. (S)-3-Hydroxyisobutyrate + NAD+ <=> (S)-Methylmalonate semialdehyde + NADH + H+ (R05066, EC 1.1.1.31). Catalysed by 3-hydroxyisobutyrate dehydrogenase: mmsB (ABWI00_07220), ABWI00_14015.
  (S)-Methylmalonate semialdehyde => Methylmalonate. (S)-Methylmalonate semialdehyde + NAD+ + H2O <=> Methylmalonate + NADH + H+ (R03869, EC 1.2.1.3). Catalysed by aldehyde dehydrogenase (NAD+): ABWI00_07320, ABWI00_14020.
  Methylmalonate => (R)-Methylmalonyl-CoA. Methylmalonate + CoA + ATP <=> (R)-Methylmalonyl-CoA + AMP + Diphosphate (R03383, EC 6.2.1.-). Catalysed by malonyl-CoA/methylmalonyl-CoA synthetase: ABWI00_07315.
  3-Methylcrotonyl-CoA <=> 3-Hydroxyisovaleryl-CoA. 3-Hydroxyisovaleryl-CoA <=> 3-Methylcrotonyl-CoA + H2O (R04137, EC 4.2.1.17). Catalysed by enoyl-CoA hydratase: ABWI00_17165.
  Acetoacetate => Acetoacetyl-CoA. ATP + Acetoacetate + CoA <=> AMP + Diphosphate + Acetoacetyl-CoA (R01357, EC 6.2.1.16). Catalysed by acetoacetyl-CoA synthetase: ABWI00_13715.
  L-Valine <=> 3-Methyl-2-oxobutanoic acid. L-Valine + 2-Oxoglutarate <=> 3-Methyl-2-oxobutanoic acid + L-Glutamate (R01214, EC 2.6.1.42). Catalysed by branched-chain amino acid aminotransferase: ABWI00_17980, ABWI00_20575.
  L-Valine <=> 3-Methyl-2-oxobutanoic acid. L-Valine + H2O + NAD+ <=> 3-Methyl-2-oxobutanoic acid + Ammonia + NADH + H+ (R01434, EC 1.4.1.9). Catalysed by leucine dehydrogenase: ABWI00_00925.
  2-Methyl-3-oxopropanoate => Propanoyl-CoA. 2-Methyl-3-oxopropanoate + CoA + NAD+ <=> Propanoyl-CoA + CO2 + NADH + H+ (R00922, EC 1.2.1.27). Catalysed by malonate-semialdehyde dehydrogenase (acetylating) / methylmalonate-semialdehyde dehydrogenase: ABWI00_17785.
  L-Isoleucine <=> (S)-3-Methyl-2-oxopentanoic acid. L-Isoleucine + 2-Oxoglutarate <=> (S)-3-Methyl-2-oxopentanoic acid + L-Glutamate (R02199, EC 2.6.1.42). Catalysed by branched-chain amino acid aminotransferase: ABWI00_17980, ABWI00_20575.

## Modules complete in this genome
  Propanoyl-CoA metabolism, propanoyl-CoA => succinyl-CoA (M00741)
